One subsystem of Path2Models BMID000000141642, a genome-scale metabolic model of Naegleria gruberi strain NEG-M: 4 reactions and 1 gene.
The model assigns no subsystems; reactions are grouped by the KEGG pathway of their KEGG reaction, so a group may be only a fragment of its pathway. Arrows are two-way because the pipeline did not curate directions.

- CoA + 4-coumaroylshikimate <=> 4-coumaroyl-CoA + shikimate in the intracellular. 4-Coumaroyl-CoA:shikimate O-(hydroxycinnamoyl)transferase (EC 2.3.1.133), encoded by NAEGRDRAFT_54617.
- CoA + trans-5-O-(4-coumaroyl)-D-quinate <=> 4-coumaroyl-CoA + (-)-quinate in the intracellular. p-coumaroyl-CoA:quinate hydroxycinnamoyltransferase (EC 2.3.1.133), encoded by NAEGRDRAFT_54617.
- CoA + chlorogenate <=> caffeoyl-CoA + (-)-quinate in the intracellular. Caffeoyl-CoA:quinate O-(3,4-dihydroxycinnamoyl)transferase (EC 2.3.1.133, 2.3.1.99, 3.1.2.-), encoded by NAEGRDRAFT_54617.
- CoA + caffeoylshikimate <=> caffeoyl-CoA + shikimate in the intracellular. 5-O-caffeoylshikimic acid:shikimate hydroxycinnamoyltransferase (EC 2.3.1.133, 3.1.2.-), encoded by NAEGRDRAFT_54617.

Subsystem: Stilbenoid, diarylheptanoid and gingerol biosynthesis